Organism: Homo sapiens

Predicted complexes listed under this subunit:
- PIP5K1B, [this subunit], SMYD4, NCDN, ZNHIT2 [hu.MAP3]

Subunit: ECD